# Protein export - Actinomadura welshii
KEGG pathway aws03060
Organism: Actinomadura welshii (Prokaryotes > Bacteria > Actinomycetota > Actinomadura)
Genes are placed on KEGG's reference pathway by orthology. The organism may not use every step.
Class: Genetic Information Processing > Folding, sorting and degradation

The protein export is the active transport of proteins from the cytoplasm to the exterior of the cell, or to the periplasmic compartment in Gram-negative bacteria. The sec dependent pathway is the general protein export system that transports newly synthesized proteins into or across the cell membrane. The translocation channel is formed from a conserved trimeric membrane protein complex, called the Sec61/SecY complex. The twin-arginine translocation (Tat) pathway is another protein transport system that transports folded proteins in bacteria, archaea, and chloroplasts. Many Tat systems comprise three functionally different membrane proteins, TatA, TatB, and TatC, but TatA and TatE seem to have overlapping functions, with TatA having by far the more important role.

Genes
- ACN3XK_01590: ArsA family ATPase [K01551; EC 7.3.2.7, 7.3.-.-]
- ACN3XK_01605: ArsA family ATPase [K01551; EC 7.3.2.7, 7.3.-.-]
- secA (ACN3XK_09685): (GenBank) preprotein translocase subunit SecA [K03070; EC 7.4.2.8]
- secA (ACN3XK_10440): (GenBank) preprotein translocase subunit SecA [K03070; EC 7.4.2.8]
- secA2 (ACN3XK_42195): (GenBank) accessory Sec system translocase SecA2 [K03070; EC 7.4.2.8]
- secA2 (ACN3XK_43880): (GenBank) accessory Sec system translocase SecA2 [K03070; EC 7.4.2.8]
- secE (ACN3XK_57715): preprotein translocase subunit SecE [K03073]
- secE (ACN3XK_58335): preprotein translocase subunit SecE [K03073]
- secG (ACN3XK_32630): preprotein translocase subunit SecG [K03075]
- secG (ACN3XK_33810): preprotein translocase subunit SecG [K03075]
- secY (ACN3XK_57410): preprotein translocase subunit SecY [K03076]
- secY (ACN3XK_57955): preprotein translocase subunit SecY [K03076]
- lepB (ACN3XK_44560): (GenBank) signal peptidase I [K03100; EC 3.4.21.89]
- lepB (ACN3XK_45465): (GenBank) signal peptidase I [K03100; EC 3.4.21.89]
- ACN3XK_69710: S26 family signal peptidase [K03100; EC 3.4.21.89]
- lspA (ACN3XK_38475): (GenBank) signal peptidase II [K03101; EC 3.4.23.36]
- lspA (ACN3XK_40225): (GenBank) signal peptidase II [K03101; EC 3.4.23.36]
- ffh (ACN3XK_44595): (GenBank) signal recognition particle protein [K03106; EC 3.6.5.4]
- ffh (ACN3XK_45500): (GenBank) signal recognition particle protein [K03106; EC 3.6.5.4]
- ftsY (ACN3XK_44615): fused signal recognition particle receptor [K03110]
- ftsY (ACN3XK_45520): fused signal recognition particle receptor [K03110]
- tatA (ACN3XK_31870): sec-independent protein translocase protein TatA [K03116]
- tatA (ACN3XK_33025): sec-independent protein translocase protein TatA [K03116]
- tatC (ACN3XK_31865): sec-independent protein translocase protein TatC [K03118]
- tatC (ACN3XK_33020): sec-independent protein translocase protein TatC [K03118]
- yajC (ACN3XK_34420): preprotein translocase subunit YajC [K03210]
- yajC (ACN3XK_35035): preprotein translocase subunit YajC [K03210]
- yidC (ACN3XK_64150): YidC/Oxa1 family membrane protein insertase [K03217]
- yidC (ACN3XK_64245): YidC/Oxa1 family membrane protein insertase [K03217]
- secD (ACN3XK_41800): SecD/SecF fusion protein [K12257]
- secD (ACN3XK_43460): SecD/SecF fusion protein [K12257]
